Arginine and proline metabolism in Pseudogracilibacillus sp.
Subsystem of Pseudogracilibacillus_sp__MAG_01__testmultiplegenomes_RAST_fbamodel_SEED_model (TheMEMOLab/SalmonMicrobialGenomeAtlas_SMGA), a genome-scale metabolic model of Pseudogracilibacillus sp.. It holds 14 reactions and 11 genes.
The model file names no subsystems; reactions are grouped by the subsystem or pathway that their identifiers have in BiGG, VMH, KEGG or MetaCyc, so a group may be only a fragment of its pathway.

reaction | equation | compartment | EC | gene rule | PMID
Acetyl-CoA:L-glutamate N-acetyltransferase | Acetyl-CoA + L-Glutamate → CoA + H+ + N-Acetyl-L-glutamate | cytosol_0 | 2.3.1.1 | Pseudogracilibacillus_sp._MAG_01__testmultiplegenomes.RAST.CDS.1030 | -
N2-Acetyl-L-ornithine:L-glutamate N-acetyltransferase | L-Glutamate + N-Acetylornithine ⇌ Ornithine + N-Acetyl-L-glutamate | cytosol_0 | 2.3.1.35 | Pseudogracilibacillus_sp._MAG_01__testmultiplegenomes.RAST.CDS.1030 | -
Carbamoyl-phosphate:L-ornithine carbamoyltransferase | Ornithine + Carbamoylphosphate → Phosphate + H+ + Citrulline | cytosol_0 | 2.1.3.3 | Pseudogracilibacillus_sp._MAG_01__testmultiplegenomes.RAST.CDS.1433 | -
ATP:N-acetyl-L-glutamate 5-phosphotransferase | ATP + N-Acetyl-L-glutamate ⇌ ADP + n-acetylglutamyl-phosphate | cytosol_0 | 2.7.2.8 | Pseudogracilibacillus_sp._MAG_01__testmultiplegenomes.RAST.CDS.1031 | -
N acetyl L glutamate 5 semialdehyde NADP plus 5 oxidoreductase phosphrylating | NADPH + H+ + n-acetylglutamyl-phosphate → NADP + Phosphate + 2-Acetamido-5-oxopentanoate | cytosol_0 | 1.2.1.38 | Pseudogracilibacillus_sp._MAG_01__testmultiplegenomes.RAST.CDS.1029 | -
D-Proline:oxygen oxidoreductase (deaminating) | O2 + D-Proline → H2O2 + H+ + 1-Pyrroline-2-carboxylate | cytosol_0 | 1.4.3.3 | Pseudogracilibacillus_sp._MAG_01__testmultiplegenomes.RAST.CDS.1010 | -
L-Arginine amidinohydrolase | H2O + L-Arginine → Ornithine + Urea | cytosol_0 | 3.5.3.1 | Pseudogracilibacillus_sp._MAG_01__testmultiplegenomes.RAST.CDS.48 | -
L-Proline:NADP+ 5-oxidoreductase | NADP + L-Proline ⇌ NADPH + 2 H+ + 1-Pyrroline-5-carboxylate | cytosol_0 | 1.5.1.2 | Pseudogracilibacillus_sp._MAG_01__testmultiplegenomes.RAST.CDS.1120 | -
L-Proline:NAD+ 5-oxidoreductase | NAD + L-Proline ⇌ NADH + 2 H+ + 1-Pyrroline-5-carboxylate | cytosol_0 | 1.5.1.2 | Pseudogracilibacillus_sp._MAG_01__testmultiplegenomes.RAST.CDS.1120 | -
cis-4-Hydroxy-D-proline:oxygen oxidoreductase (deaminating) | O2 + cis-4-Hydroxy-D-proline → H2O2 + H+ + 1-Pyrroline-4-hydroxy-2-carboxylate | cytosol_0 | 1.4.3.3 | Pseudogracilibacillus_sp._MAG_01__testmultiplegenomes.RAST.CDS.1010 | -
4-Aminobutyraldehyde:NAD+ oxidoreductase | H2O + NADP + 4-Aminobutanal → NADPH + 2 H+ + GABA | cytosol_0 | 1.2.1.3 | Pseudogracilibacillus_sp._MAG_01__testmultiplegenomes.RAST.CDS.1515 or Pseudogracilibacillus_sp._MAG_01__testmultiplegenomes.RAST.CDS.325 or Pseudogracilibacillus_sp._MAG_01__testmultiplegenomes.RAST.CDS.1016 | -
4-aminobutanal:NAD+ 1-oxidoreductase | H2O + NAD + 4-Aminobutanal → NADH + 2 H+ + GABA | cytosol_0 | 1.2.1.-, 1.2.1.19, 1.2.1.3 | Pseudogracilibacillus_sp._MAG_01__testmultiplegenomes.RAST.CDS.1515 or Pseudogracilibacillus_sp._MAG_01__testmultiplegenomes.RAST.CDS.1016 or Pseudogracilibacillus_sp._MAG_01__testmultiplegenomes.RAST.CDS.325 | -
L glutamate 5 semialdehyde NADP plus 5 oxidoreductase phosphorylating | NADPH + H+ + L-Glutamyl 5-phosphate → NADP + Phosphate + L-Glutamate5-semialdehyde | cytosol_0 | 1.2.1.41 | Pseudogracilibacillus_sp._MAG_01__testmultiplegenomes.RAST.CDS.360 | -
L-glutamate 5-semialdehyde dehydratase (spontaneous) | L-Glutamate5-semialdehyde → H2O + H+ + 1-Pyrroline-5-carboxylate | cytosol_0 | - | unknown gene | -

Genes: Pseudogracilibacillus_sp._MAG_01__testmultiplegenomes.RAST.CDS.1030, Pseudogracilibacillus_sp._MAG_01__testmultiplegenomes.RAST.CDS.1010, Pseudogracilibacillus_sp._MAG_01__testmultiplegenomes.RAST.CDS.1031, Pseudogracilibacillus_sp._MAG_01__testmultiplegenomes.RAST.CDS.48, Pseudogracilibacillus_sp._MAG_01__testmultiplegenomes.RAST.CDS.1120, Pseudogracilibacillus_sp._MAG_01__testmultiplegenomes.RAST.CDS.1515, Pseudogracilibacillus_sp._MAG_01__testmultiplegenomes.RAST.CDS.325, Pseudogracilibacillus_sp._MAG_01__testmultiplegenomes.RAST.CDS.1016, Pseudogracilibacillus_sp._MAG_01__testmultiplegenomes.RAST.CDS.360, Pseudogracilibacillus_sp._MAG_01__testmultiplegenomes.RAST.CDS.1029, Pseudogracilibacillus_sp._MAG_01__testmultiplegenomes.RAST.CDS.1433